Organism: Miscanthus sinensis
Source: MapMan bin assignment (PLAZA 5.0)

Genes assigned to this bin (2):
- Misin18G075300
- Misin19G063200

MapMan bin: Protein translocation > chloroplast > thylakoid membrane Sec1 translocation system > component SecE1
Identifier: 23.1.5.3
Parent bin: Protein translocation > chloroplast > thylakoid membrane Sec1 translocation system
